Lysine metabolism in Fusobacterium nucleatum subsp vincentii ATCC 49256
Subsystem of AGORA2 Fusobacterium nucleatum subsp vincentii ATCC 49256, a genome-scale metabolic model of Fusobacterium nucleatum subsp vincentii ATCC 49256, version 2.01. It holds 11 reactions and 4 genes.

1. 3-aminobutyryl-CoA ammonia-lyase (3ABUTCOAL), EC 4.3.1.14
   L-3-Aminobutyryl-CoA + H+ → crotonoyl-CoA(4-) + Ammonium  (cytosol)

2. L-2-Amino-6-oxopimelate conversion to 2,3,4,5-Tetrahydrodipicolinate (spontaneous) (L2A6ODs)
   L-2-Amino-6-oxopimelate → H2O + H+ + 2,3,4,5-Tetrahydrodipicolinate  (cytosol)

3. Lysine 2,3-aminomutase (EC 5.4.3.2) (LYSAM)
   L-lysine ⇌ (3S)-3,6-Diaminohexanoate  (cytosol)
   Genes: Fusobacterium_nucleatum_subsp_vincentii_ATCC_49256.RAST.CDS.1378

4. (3S)-3,6-Diaminohexanoate 5,6-aminomutase (36DAHXI), EC 5.4.3.3
   (3S)-3,6-Diaminohexanoate ⇌ (3S,5S)-3,5-Diaminocaproate  (cytosol)
   Genes: Fusobacterium_nucleatum_subsp_vincentii_ATCC_49256.RAST.CDS.1382 or Fusobacterium_nucleatum_subsp_vincentii_ATCC_49256.RAST.CDS.1381

5. L-3,5-diaminohexanoate dehydrogenase (35DACAPDH), EC 1.4.1.11
   (3S,5S)-3,5-Diaminocaproate + H2O + NAD+ ⇌ 3-keto-5-aminohexanoate + 2 H+ + NADH + Ammonium  (cytosol)

6. lysine decarboxylase (LYSDC), EC 4.1.1.18
   H+ + L-lysine → 1,5-Diaminopentane + CO2  (cytosol)
   Genes: Fusobacterium_nucleatum_subsp_vincentii_ATCC_49256.RAST.CDS.734

7. Cadaverine aminotranferase (DAPAT)
   1,5-Diaminopentane + 2-Oxoglutarate → L-glutamate + H2O + H+ + Piperideine  (cytosol)

8. 5-aminopentanoate:2-oxoglutarate aminotransferase (APTNAT), EC 2.6.1.48
   5-Aminopentanoate + 2-Oxoglutarate ⇌ L-glutamate + 5-Oxopentanoate  (cytosol)

9. glutarate-semialdehyde:NAD+ oxidoreductase (OXPTNDH), EC 1.2.1.20
   H2O + NAD+ + 5-Oxopentanoate ⇌ Glutarate + 2 H+ + NADH  (cytosol)

10. glutaryl-CoA synthetase (GLCOAS), EC 6.2.1.6
   ATP + CoA + Glutarate → ADP + glutaryl-CoA(5-) + phosphate  (cytosol)

11. Piperideine dehydrogenase (PPRDNDH), EC 1.5.1
   2 H2O + NAD+ + Piperideine → 5-Aminopentanoate + H+ + NADH  (cytosol)

Genes: Fusobacterium_nucleatum_subsp_vincentii_ATCC_49256.RAST.CDS.1382, Fusobacterium_nucleatum_subsp_vincentii_ATCC_49256.RAST.CDS.1381, Fusobacterium_nucleatum_subsp_vincentii_ATCC_49256.RAST.CDS.1378, Fusobacterium_nucleatum_subsp_vincentii_ATCC_49256.RAST.CDS.734